Pyridoxal 5'-phosphate salvage in Paracoccus thiocyanatus

Class: Cofactor metabolism. Proteins placed by automatic annotation (unreviewed entries).

Sub-pathway: pyridoxal 5'-phosphate from pyridoxine 5'-phosphate
Step 1 of 1: pyridoxal 5'-phosphate synthase (EC 1.4.3.5). Genes: pdxH (DIE28_04570, A0A3D8PDG1)
  pyridoxine 5'-phosphate + O2 = pyridoxal 5'-phosphate + H2O2 [RHEA:15149]
  pyridoxamine 5'-phosphate + O2 + H2O = pyridoxal 5'-phosphate + H2O2 + NH4(+) [RHEA:15817]
